Organism: Pseudomonas aeruginosa UCBPP-PA14. Proteins placed by automatic annotation (unreviewed entries).

Sub-pathway: dinitrogen from nitrate
Step 4 of 4: nitrous-oxide reductase (EC 1.7.2.4). Genes: nosZ (PA14_20200, A0A0H2ZE88)
  N2 + 2 Fe(III)-[cytochrome c] + H2O = nitrous oxide + 2 Fe(II)-[cytochrome c] + 2 H(+) [RHEA:43108]

Pathway: nitrate reduction (denitrification) (nitrogen metabolism) in Pseudomonas aeruginosa UCBPP-PA14.
